# Nucleotide metabolism > pyrimidines > catabolism > beta-ureidopropionase (PYD3)

Organism: Calamus simplicifolius
Source: MapMan bin assignment (PLAZA 5.0)

Genes assigned to this bin (2):
- CALSI_Maker00004597
- CALSI_Maker00009044

Identifier: 6.2.4.5
Parent bin: Nucleotide metabolism > pyrimidines > catabolism
